Organism: Oceanobacillus halophilus. Proteins placed by automatic annotation (unreviewed entries).

Sub-pathway: S-adenosylmethioninamine from S-adenosyl-L-methionine
Step 1 of 1: adenosylmethionine decarboxylase (EC 4.1.1.50). Genes: speH (D8M06_17015, A0A494ZUE0)
  S-adenosyl-L-methionine + H(+) = S-adenosyl 3-(methylsulfanyl)propylamine + CO2 [RHEA:15981]

Pathway: S-adenosylmethioninamine biosynthesis (amine and polyamine biosynthesis) in Oceanobacillus halophilus.
